Protein biosynthesis > ribosome biogenesis > small ribosomal subunit (SSU) > SSU processome > pre-40S ribosomal subunit nuclear assembly > MPP10 module > assembly factor (Mpp10)
Cardamine hirsuta, MapMan bin assignment (PLAZA 5.0)

Identifier: 17.1.3.2.1.1.3
Parent bin: Protein biosynthesis > ribosome biogenesis > small ribosomal subunit (SSU) > SSU processome > pre-40S ribosomal subunit nuclear assembly > MPP10 module

Genes assigned to this bin (1):
- CARHR281210
